Photosynthesis > photophosphorylation
Marchantia polymorpha, MapMan bin assignment (MapMan store resource 538)

Identifier: 1.1
Parent bin: Photosynthesis
Child terms with annotated genes: Photosynthesis > photophosphorylation > photosystem II (135); Photosynthesis > photophosphorylation > cytochrome b6/f complex (18); Photosynthesis > photophosphorylation > Cytb6/f to PS-I electron carriers (2); Photosynthesis > photophosphorylation > photosystem I (27); Photosynthesis > photophosphorylation > linear electron flow (8); Photosynthesis > photophosphorylation > cyclic electron flow (2); Photosynthesis > photophosphorylation > pseudo-cyclic electron flow (2); Photosynthesis > photophosphorylation > chlororespiration (37); Photosynthesis > photophosphorylation > ATP synthase complex (14)

Photosynthesis > photophosphorylation > photosystem II (135):
yp_009479614.1, mapoly0139s0012, mapoly0094s0007, mapoly0032s0111, yp_009479645.1, mapoly0058s0007, mapoly0105s0038, yp_009479644.1, mapoly0058s0013, mapoly0042s0085, mapoly0065s0010, mapoly0071s0101, mapoly0023s0120, mapoly0028s0084, mapoly0043s0097, mapoly0057s0083, mapoly0169s0024, mapoly0041s0142, mapoly0124s0027, mapoly0068s0087, mapoly0009s0023, mapoly0199s0020, mapoly0115s0030, mapoly0001s0532, mapoly0111s0017,
mapoly0066s0016, mapoly0007s0090, mapoly0151s0005, mapoly0199s0013, yp_009479604.1, mapoly0021s0018, mapoly0096s0016, mapoly0041s0137, mapoly0041s0144, mapoly0142s0029, mapoly0093s0016, mapoly0083s0037, mapoly0011s0076, yp_009479601.1, mapoly0111s0023, yp_009479609.1, mapoly0105s0011, mapoly0278s0006, mapoly0058s0006, mapoly0045s0082, mapoly0001s0169, mapoly0001s0043, mapoly0278s0004, yp_009479632.1, mapoly0041s0141,
yp_009479629.1, mapoly0008s0015, mapoly0199s0014, mapoly0107s0029, mapoly0032s0089, mapoly0001s0360, mapoly0371s0001, mapoly0116s0014, mapoly0091s0081, mapoly0004s0074, mapoly0091s0009, yp_009479631.1, mapoly0026s0025, yp_009479605.1, mapoly0091s0078, yp_009479634.1, mapoly0041s0145, mapoly0522s0001, mapoly0199s0015, mapoly0010s0206, mapoly0115s0028, mapoly0111s0018, mapoly0199s0018, mapoly0199s0016, mapoly0029s0024,
mapoly0041s0139, mapoly0164s0015, mapoly0091s0079, mapoly0020s0152, mapoly0091s0069, mapoly0047s0106, mapoly0002s0242, mapoly0050s0052, mapoly0040s0096, mapoly0156s0027, mapoly0050s0051, mapoly0004s0164, mapoly0038s0061, mapoly0068s0106, mapoly0047s0108, yp_009479633.1, mapoly0068s0066, mapoly0068s0071, yp_009479642.1, mapoly0166s0017, mapoly0041s0136, mapoly0013s0199, mapoly0049s0056, mapoly0043s0078, mapoly0007s0046,
mapoly0199s0012, mapoly0091s0080, mapoly0057s0073, yp_009479613.1, mapoly0199s0017, mapoly0199s0019, mapoly0020s0149, mapoly0022s0049, mapoly0041s0138, mapoly0019s0052, mapoly0052s0039, yp_009479590.1, mapoly0001s0025, mapoly0099s0035, mapoly0004s0075, mapoly0006s0055, mapoly0041s0143, mapoly0278s0005, yp_009479643.1, mapoly0091s0076, mapoly0004s0163, mapoly0006s0145, mapoly0056s0040, mapoly0079s0006, mapoly0013s0111,
yp_009479612.1, mapoly0101s0039, mapoly0005s0157, mapoly0083s0047, mapoly0009s0197, mapoly0057s0082, mapoly0068s0047, mapoly0001s0109, mapoly0002s0304, mapoly0050s0053

Photosynthesis > photophosphorylation > cytochrome b6/f complex (18):
mapoly0001s0231, mapoly0011s0067, mapoly0015s0072, mapoly0015s0074, mapoly0023s0040, mapoly0043s0110, mapoly0051s0108, mapoly0054s0013, mapoly0093s0077, mapoly0101s0070, mapoly0160s0024, yp_009479592.1, yp_009479630.1, yp_009479635.1, yp_009479636.1, yp_009479646.1, yp_009479647.1, yp_009479664.1

Photosynthesis > photophosphorylation > Cytb6/f to PS-I electron carriers (2):
mapoly0080s0027, mapoly0135s0037

Photosynthesis > photophosphorylation > photosystem I (27):
- mapoly0064s0077
- yp_009479637.1
- mapoly0009s0008
- mapoly0116s0042
- mapoly0038s0054
- mapoly0006s0261
- yp_009479617.1
- yp_009479603.1
- mapoly0083s0003
- mapoly0066s0050
- mapoly0015s0041
- yp_009479616.1
- mapoly0095s0016
- yp_009479627.1
- mapoly0125s0033
- mapoly0141s0027
- mapoly0102s0025
- mapoly0100s0060
- mapoly0002s0119
- mapoly0061s0118
- mapoly0120s0023
- mapoly0082s0040
- yp_009479628.1
- yp_009479666.1
- yp_009479618.1
- mapoly0033s0150
- mapoly0075s0057

Photosynthesis > photophosphorylation > linear electron flow (8):
mapoly0002s0130, mapoly0027s0106, mapoly0029s0093, mapoly0062s0041, mapoly0071s0018, mapoly0082s0023, mapoly0177s0016, mapoly3477s0001

Photosynthesis > photophosphorylation > cyclic electron flow (2):
- mapoly0121s0039
- mapoly0048s0082

Photosynthesis > photophosphorylation > pseudo-cyclic electron flow (2):
mapoly0005s0210 mapoly0103s0039

Photosynthesis > photophosphorylation > chlororespiration (37):
mapoly0048s0041 yp_009479668.1 yp_009479620.1 mapoly0114s0017 mapoly0001s0499 mapoly0058s0025 mapoly0063s0013 mapoly0001s0282 mapoly0097s0056 mapoly0111s0026 mapoly0003s0200 mapoly0135s0022 mapoly0090s0072 mapoly0001s0042 mapoly0149s0008 mapoly0095s0056 mapoly0073s0080 mapoly0050s0020 mapoly0067s0043 yp_009479665.1 mapoly0002s0014 yp_009479671.1 yp_009479667.1 mapoly0007s0106 yp_009479670.1
yp_009479669.1 mapoly0063s0063 yp_009479660.1 mapoly0032s0044 mapoly0048s0040 mapoly0146s0012 mapoly0003s0157 mapoly0129s0003 yp_009479622.1 yp_009479621.1 mapoly0043s0057 yp_009479589.1

Photosynthesis > photophosphorylation > ATP synthase complex (14):
mapoly0084s0041 yp_009479624.1 yp_009479623.1 yp_009479600.1 mapoly0044s0072 yp_009479597.1 mapoly0061s0013 mapoly0038s0046 mapoly0173s0013 mapoly0206s0012 yp_009479599.1 mapoly0015s0143 mapoly0006s0050 yp_009479598.1
